Organism: Ruegeria pomeroyi DSS-3
Source: RPOM246200Cyc 24.0 (computationally predicted pathway/genome database)

Reactions in order:
1. chorismate => isochorismate (EC 5.4.4.2)
   no enzyme is linked to this step in the database
2. H2O + isochorismate => pyruvate + (2S,3S)-2,3-dihydroxy-2,3-dihydrobenzoate (EC 3.3.2.1)
   enzyme: isochorismatase, encoded by SPO_RS18135, SPO_RS09300
3. (2S,3S)-2,3-dihydroxy-2,3-dihydrobenzoate + NAD+ => 2,3-dihydroxybenzoate + NADH + H+ (EC 1.3.1.28)
   enzyme: 2,3-dihydro-2,3-dihydroxybenzoate dehydrogenase, encoded by fabG (SPO_RS00655); evidence: computational, PMID 15189570
4. H+ + 2,3-dihydroxybenzoate + ATP => (2,3-dihydroxybenzoyl)adenylate + diphosphate (EC 2.7.7.58)
   no enzyme is linked to this step in the database
5. an apo-[2,3-dihydroxybenzoyl-carrier protein] + coenzyme A => a holo-[2,3-dihydroxybenzoyl-carrier protein] + adenosine 3',5'-bisphosphate + H+ (EC 2.7.8.7)
   enzyme: holo-ACP synthase, encoded by SPO_RS16210
   enzyme: phosphopantetheinyl transferase, encoded by SPO_RS04265
6. (2,3-dihydroxybenzoyl)adenylate + a holo-[2,3-dihydroxybenzoyl-carrier protein] => a 2,3-dihydroxybenzoyl-[EntB aryl-carrier protein] + AMP + H+ (EC 2.5.1)
   no enzyme is linked to this step in the database
   follows step 4
7. L-serine + ATP + H+ => (L-seryl)adenylate + diphosphate
   no enzyme is linked to this step in the database
8. an apo-[EntF L-seryl-carrier protein] + coenzyme A => a holo-[EntF L-seryl-carrier protein] + adenosine 3',5'-bisphosphate + H+ (EC 2.7.8.7)
   enzyme: phosphopantetheinyl transferase, encoded by SPO_RS04265
   enzyme: holo-ACP synthase, encoded by SPO_RS16210
9. a holo-[EntF L-seryl-carrier protein] + (L-seryl)adenylate => a seryl-[EntF L-seryl-carrier protein] + AMP + H+
   no enzyme is linked to this step in the database
   follows step 7
10. a 2,3-dihydroxybenzoyl-[EntB aryl-carrier protein] + a seryl-[EntF L-seryl-carrier protein] => a holo-[2,3-dihydroxybenzoyl-carrier protein] + an N-(2,3-dihydroxybenzoyl)-seryl-[EntF L-seryl-carrier protein] + H+
   no enzyme is linked to this step in the database
   follows step 6
11. 3 N-(2,3-dihydroxybenzoyl)-seryl-[EntF L-seryl-carrier protein] => enterobactin + 3 holo-[EntF L-seryl-carrier protein]
   no enzyme is linked to this step in the database

Genes (5): SPO_RS18135, SPO_RS09300, fabG, SPO_RS16210, SPO_RS04265

This is the pathway enterobactin biosynthesis

Identifier: ENTBACSYN-PWY
Pathway class: Siderophore and Metallophore Biosynthesis
Sub-pathways: 2,3-dihydroxybenzoate biosynthesis
Linked pathways: coenzyme A -> coenzyme A biosynthesis I (prokaryotic); L-serine -> L-serine biosynthesis; chorismate -> chorismate biosynthesis I
Evidence: computational
